2-deoxy-D-ribose 1-phosphate degradation in Treponema vincentii F0403

Class: Carbohydrate degradation. Proteins placed by automatic annotation (unreviewed entries).

Sub-pathway: D-glyceraldehyde 3-phosphate and acetaldehyde from 2-deoxy-alpha-D-ribose 1-phosphate
Step 2 of 2: deoxyribose-phosphate aldolase (EC 4.1.2.4). Genes: deoC (HMPREF1222_01799, S3LA04)
  2-deoxy-D-ribose 5-phosphate = D-glyceraldehyde 3-phosphate + acetaldehyde [RHEA:12821]
